Organism: Cynara cardunculus var. scolymus

Inferred computationally, by protein orthology, from the curated rice pathway; names of forms and residue numbers follow that pathway's proteins.

Steps:

Step 1: Glutathione-disulfide reductase
GSSG + NADPH + H+ → 2 GSH + NADP+
Location: cytosol
Enzyme or catalyst: Glutathione-disulfide reductase., glutathione-disulfide reductase (NADPH) activity (EC 1.8.1.7)
Where:
  GSSG = glutathione disulfide(2-)
  GSH = glutathionate(1-)
  Glutathione-disulfide reductase. = any of Ccrd_021403, Ccrd_003600
Follows, from another pathway: glutathione peroxidase
Leads on, in another pathway, to: glutathione peroxidase

Members (2): Ccrd_003600, Ccrd_021403

Name of the pathway: Glutathione redox reactions II
Plant Reactome R-CCD-1119298

Part of: Cofactor biosyntheses